DUMP biosynthesis in Acetobacter ascendens

Class: Pyrimidine metabolism. Proteins placed by automatic annotation (unreviewed entries).

Sub-pathway: dUMP from dCTP (dUTP route)
Step 1 of 2: dCTP deaminase (EC 3.5.4.13). Genes: dcd (A4S02_10215, A0A1D8QXQ0)
  dCTP + H2O + H(+) = dUTP + NH4(+) [RHEA:22680]
Step 2 of 2: dUTP diphosphatase (EC 3.6.1.23). Genes: dut (A4S02_04155, A0A1D8QUU7)
  dUTP + H2O = dUMP + diphosphate + H(+) [RHEA:10248]
